EMBL GEMs Streptomyces ossamyceticus NRRL B 3822: genome-scale metabolic model of Streptomyces ossamyceticus NRRL B 3822
Built automatically with CarveMe from the RefSeq genome (Machado et al. 2018, PMID 30192979).

The model has 1867 reactions, 1290 metabolites and 1103 genes. Metabolites by compartment: cytosol 847, periplasm 231, extracellular space 212.
The model file names no subsystems; reactions are grouped by the subsystem or pathway that their identifiers have in BiGG, VMH, KEGG or MetaCyc, so a group may be only a fragment of its pathway.

Subsystems (reactions, genes):
- Exchange and demand reactions: 214, 0
- Transport, Inner Membrane: 157, 76
- Cofactor and Prosthetic Group Biosynthesis: 117, 111
- Nucleotide Salvage Pathway: 116, 68
- Glycerophospholipid metabolism: 106, 20
- Alternate Carbon Metabolism: 104, 134
- Cell Envelope Biosynthesis: 103, 49
- Transport, Outer Membrane Porin: 97, 3
- Transport: 91, 111
- Membrane Lipid Metabolism: 51, 36
- Arginine and proline metabolism: 39, 45
- Transport, extracellular: 36, 22
- Inorganic Ion Transport and Metabolism: 31, 22
- Reactions with no subsystem: 25, 20
- Murein Recycling: 24, 16
- Tyrosine, Tryptophan, and Phenylalanine Metabolism: 22, 29
- Purine and Pyrimidine Biosynthesis: 21, 29
- Transport, Outer Membrane: 20, 3
- Methionine Metabolism: 20, 12
- Glycolysis / Gluconeogenesis: 20, 37
- Oxidative Phosphorylation: 18, 34
- Valine, leucine, and isoleucine metabolism: 17, 17
- Pyruvate metabolism: 16, 21
- Carbohydrates and related molecules: 15, 11
- Histidine metabolism: 14, 20
- Threonine and Lysine Metabolism: 13, 24
- Fatty Acid Metabolism: 13, 9
- Murein Biosynthesis: 12, 6
- Membrane Metabolism: 12, 3
- Folate Metabolism: 11, 13
- Citric Acid Cycle: 10, 18
- Vitamins and Cofactor Biosynthesis: 10, 9
- Cysteine Metabolism: 10, 19
- Glycine and Serine Metabolism: 10, 12
- Pentose phosphate pathway: 10, 14
- Amino acids and related molecules: 9, 7
- Aromatic Compounds Degradation, B Ketoadipate pathway: 8, 10
- Nitrogen metabolism: 8, 9
- Alanine and Aspartate Metabolism: 7, 15
- Aromatic Compound degradation: 7, 4
- Central Metabolism: 7, 13
- Tyrosine metabolism: 6, 7
- PHAs Metabolism: 6, 1
- Lysine metabolism: 6, 7
- Starch and sucrose metabolism: 6, 5
- Fatty acid activation: 6, 8
- Xylan Metabolism: 6, 2
- Anaplerotic Reactions: 6, 7
- Nucleotides and nucleic acids: 5, 2
- Lipids: 5, 4
- Redox Metabolism: 5, 7
- Sulfur metabolism: 5, 4
- Glutamate metabolism: 5, 10
- Glucan Metabolism: 5, 3
- Amino Acid Metabolism: 4, 6
- Purine metabolism: 4, 4
- Methylglyoxal Metabolism: 4, 6
- 4 hydroxyphenylacetate catabolism: 4, 6
- Membrane bioenergetics: 4, 7
- Polyprenyl Metabolism: 4, 1
- Pyrimidine metabolism: 4, 3
- Fructose and mannose metabolism: 4, 7
- Galactose metabolism: 4, 3
- Putative Transporters: 4, 2
- Glyoxylate Metabolism: 4, 3
- Aromatic Acid Breakdown: 3, 3
- Fatty Acid Degradation: 3, 8
- Riboflavin metabolism: 3, 4
- Nucleotide Metabolism: 3, 4
- Glycerolipid metabolism: 3, 6
- Other Amino Acid Metabolism: 3, 4
- Valine, leucine and isoleucine degradation: 3, 4
- Phosphate and sulfur: 3, 1
- Glyoxylate and dicarboxylate metabolism: 3, 5
- Glycine, serine, alanine, and threonine metabolism: 3, 5
- Mannan Metabolism: 3, 1
- Propanoate metabolism: 2, 5
- Nucleotides: 2, 3
- Purine synthesis: 2, 1
- Coenzymes and prosthetic groups: 2, 2
- Glycine, serine and threonine metabolism: 2, 4
- Butanoate metabolism: 2, 6
- Secondary transporters: 2, 0
- Channel-type facilitator: 2, 2
- Laminarine Metabolism: 2, 2
- Mannitol Metabolism: 2, 1
- Sugar Metabolism: 2, 2
- NAD Metabolism: 2, 1
- Biomass and maintenance functions: 2, 4
- TCA cycle: 2, 4
- Gluconeogenesis: 2, 3
- Respiration: 2, 2
- Benzoate degradation: 1, 2
- Urea cycle and metabolism of amino groups: 1, 1
- Pentose and glucuronate interconversions: 1, 1
- Aminosugars metabolism: 1, 1
- Vitamins & Cofactor Biosynthesis: 1, 1
- Transport of unknown mechanism: 1, 0
- IMP Biosynthesis: 1, 3
- Ubiquinone Biosynthesis: 1, 1
- ATP-driven transport: 1, 3
- Alternate Carbon and Nitrogen source, Amines and Polyamines Metabolism: 1, 2
- Folate biosynthesis: 1, 1
- UTP/CTP de novo Synthesis: 1, 1
- Phenylacetyl-CoA pathway: 1, 3
- Cellulose Metabolism: 1, 1
- Methane metabolism: 1, 2
- Wood Ljungadhl Pathway: 1, 1
- One carbon pool by folate: 1, 1
- Glutathione metabolism: 1, 2
- Terpenoid backbone biosynthesis: 1, 1
- Respiratory chain: 1, 1
- Inositol phosphate metabolism: 1, 2
- Energy Metabolism: 1, 2
- Nicotinate and nicotinamide metabolism: 1, 1
- Other: 1, 0
- Nitrite metabolism: 1, 1
- Phenylalanine metabolism: 1, 5
- CoA Biosynthesis: 1, 1
- Vitamin B6 metabolism: 1, 1
- Pyridoxine Metabolism: 1, 1
- Alternate Carbon source: 1, 0
- Cofactor Metabolism: 1, 1
- Alanine, aspartate and glutamate metabolism: 1, 1
- Oxidoreduction of electron transfer metabolites: 1, 1
- Cofactor and Prosthetic Group Metabolism: 1, 6
- Tryptophan metabolism: 1, 4

Biomass reaction Biomass reaction: 0.000215957 10-Formyltetrahydrofolate + 0.497466 L-Alanine + 0.000215957 S-Adenosyl-L-methionine + 0.286451 L-Arginine + 0.233442 L-Asparagine + 0.233442 L-Aspartate + 52.4155 ATP + 0.00504062 Calcium + 0.00504062 Chloride + 0.000557809 Coenzyme A + 9.68419e-05 Co2+ + 0.129292 CTP + 0.000686609 Cu2+ + 0.0886878 L-Cysteine + 0.0253397 DATP + 0.0261638 DCTP + 0.0261638 DGTP + 0.0253397 DTTP + 0.000215957 Flavin adenine dinucleotide oxidized + 0.00650293 Fe2+ + 0.00756142 Fe3+ + 0.254849 L-Glutamine + 0.254849 L-Glutamate + 0.59329 Glycine + 0.208303 GTP + 47.0666 H2O + 0.0917461 L-Histidine + 0.281354 L-Isoleucine + 0.189029 Potassium + 0.436303 L-Leucine + 0.332324 L-Lysine + 0.148832 L-Methionine + 0.00840103 Magnesium + 0.000215957 5,10-Methylenetetrahydrofolate + 0.000669178 Mn2+ + 9.68419e-05 Menaquinol 8 + 0.00177318 Nicotinamide adenine dinucleotide + 0.000432883 Nicotinamide adenine dinucleotide phosphate + 0.179414 L-Phenylalanine + 0.214074 L-Proline + 0.000215957 Pyridoxal 5'-phosphate + 0.000215957 Riboflavin + 0.208977 L-Serine + 0.004201 Sulfate + 0.000215957 5,6,7,8-Tetrahydrofolate + 0.000215957 Thiamine diphosphate + 0.245675 L-Threonine + 0.0550478 L-Tryptophan + 0.133541 L-Tyrosine + 0.0968419 Undecaprenyl-diphospho-N-acetylmuramoyl-(N-acetylglucosamine)-L-ala-D-glu-meso-2,6-diaminopimeloyl-D-ala-D-ala + 0.139553 UTP + 0.409798 L-Valine + 0.000330231 Zinc => 52.2462 ADP + 52.2462 H+ + 52.242 Phosphate + 0.749462 Diphosphate